Nitric oxide reduction in Enterobacter genomosp. O

Class: Nitrogen metabolism. Proteins placed by automatic annotation (unreviewed entries).

Member. Genes: norW (AWI28_03085, A0A0X4EFN3)
  2 reduced [nitric oxide reductase rubredoxin domain] + NAD(+) + H(+) = 2 oxidized [nitric oxide reductase rubredoxin domain] + NADH [RHEA:42960]
Other members. Genes: norV (AWI28_03090, A0A0X4EF88)
